Organism: Eucalyptus grandis

Inferred computationally, by protein orthology, from the curated rice pathway; names of forms and residue numbers follow that pathway's proteins.

Steps:

(1) Conversion of L-Cys to L-Ala
Inputs: a protein L-cysteine + L-Cys
Outputs: L-Ala + a protein-S-sulfanylcysteine
Takes place in: mitochondrial matrix
Catalyst: LOC104418408, cysteine desulfurase activity (EC 2.8.1.7)
Where:
  L-Cys = L-cysteine zwitterion
  L-Ala = L-alanine zwitterion

Genes (1): LOC104418408

Name of the pathway: Alanine biosynthesis III
Plant Reactome R-EGR-1119319; GO: alanine biosynthetic process (GO:0006523)

Part of: Amino acid biosynthesis